A KEGG organism pathway
Organism: Mycolicibacterium flavescens (Prokaryotes > Bacteria > Actinomycetota > Mycolicibacterium)
Derived from the reference map by orthology, which does not show that the pathway is active here.

## Reactions
- D-Glucose 1-phosphate => dTDP-glucose. dTTP + D-Glucose 1-phosphate <=> Diphosphate + dTDP-glucose (R02328, EC 2.7.7.24). Catalysed by glucose-1-phosphate thymidylyltransferase: rmlA (NCTC10271_04180).
- dTDP-glucose => dTDP-4-oxo-6-deoxy-D-glucose. dTDP-glucose <=> dTDP-4-oxo-6-deoxy-D-glucose + H2O (R06513, EC 4.2.1.46). Catalysed by dTDP-glucose 4,6-dehydratase: rmlB_3 (NCTC10271_04179), rmlB_1 (NCTC10271_01677), strE_2 (NCTC10271_03898).

This pathway is Acarbose and validamycin biosynthesis - Mycolicibacterium flavescens.
KEGG pathway mflv00525
Class: Metabolism > Biosynthesis of other secondary metabolites
